One subsystem of Haecon_GEMv09 (haecon-GEM), a genome-scale metabolic model of Haemonchus contortus: 32 reactions and 5 genes.

reaction | equation | compartment | EC | gene rule | PMID
MAR02305 | H+ + malonyl-CoA + oleoyl-CoA → 3-oxo-11-cis-eicosenoyl-CoA + CO2 + CoA | cytosol | 2.3.1.199 | V3C99_007688 | -
MAR02307 | 3-oxo-11-cis-eicosenoyl-CoA + H+ + NADPH → 3(S)-hydroxy-11-cis-eicosenoyl-CoA + NADP+ | cytosol | 1.1.1.330 | V3C99_001435 | -
MAR02309 | 3(S)-hydroxy-11-cis-eicosenoyl-CoA → H2O + trans,cis-2,11-eicosadienoyl-CoA | cytosol | 4.2.1.134 | V3C99_009505 or V3C99_017723 | -
MAR02311 | H+ + NADPH + trans,cis-2,11-eicosadienoyl-CoA → (11Z)-eicosenoyl-CoA + NADP+ | cytosol | 1.3.1.93 | V3C99_012046 | -
MAR02315 | (11Z)-eicosenoyl-CoA + H+ + malonyl-CoA → 3-oxo-13cis-docosenoyl-CoA + CO2 + CoA | cytosol | 2.3.1.199 | V3C99_007688 | -
MAR02317 | 3-oxo-13cis-docosenoyl-CoA + H+ + NADPH → 3(S)-hydroxy-13-cis-docosenoyl-CoA + NADP+ | cytosol | 1.1.1.330 | V3C99_001435 | -
MAR02319 | 3(S)-hydroxy-13-cis-docosenoyl-CoA → H2O + trans,cis-2,13-docosadienoyl-CoA | cytosol | 4.2.1.134 | V3C99_009505 or V3C99_017723 | -
MAR02321 | H+ + NADPH + trans,cis-2,13-docosadienoyl-CoA → (13Z)-docosenoyl-CoA + NADP+ | cytosol | 1.3.1.93 | V3C99_012046 | -
MAR02324 | (13Z)-docosenoyl-CoA + H+ + malonyl-CoA → 3-oxo-cis-15-tetracosaenoyl-CoA + CO2 + CoA | cytosol | 2.3.1.199 | V3C99_007688 | -
MAR02326 | 3-oxo-cis-15-tetracosaenoyl-CoA + H+ + NADPH → 3(S)-hydroxy-cis-15-tetracosaenoyl-CoA + NADP+ | cytosol | 1.1.1.330 | V3C99_001435 | -
MAR02328 | 3(S)-hydroxy-cis-15-tetracosaenoyl-CoA → H2O + trans,cis-2,15-tetracosadienoyl-CoA | cytosol | 4.2.1.134 | V3C99_009505 or V3C99_017723 | -
MAR02330 | H+ + NADPH + trans,cis-2,15-tetracosadienoyl-CoA → (15Z)-tetracosenoyl-CoA + NADP+ | cytosol | 1.3.1.93 | V3C99_012046 | -
MAR02332 | (15Z)-tetracosenoyl-CoA + H+ + malonyl-CoA → 3-oxo-hexacosenoyl-CoA + CO2 + CoA | cytosol | 2.3.1.199 | V3C99_007688 | -
MAR02334 | 3-oxo-hexacosenoyl-CoA + H+ + NADPH → 3(S)-hydroxy-hexacosenoyl-CoA + NADP+ | cytosol | 1.1.1.330 | V3C99_001435 | -
MAR02336 | 3(S)-hydroxy-hexacosenoyl-CoA → H2O + trans,cis-2,17-hexacosadienoyl-CoA | cytosol | 4.2.1.134 | V3C99_009505 or V3C99_017723 | -
MAR02338 | H+ + NADPH + trans,cis-2,17-hexacosadienoyl-CoA → hexacosenoyl-CoA + NADP+ | cytosol | 1.3.1.93 | V3C99_012046 | -
MAR02342 | cis-vaccenoyl-CoA + H+ + malonyl-CoA → 3-oxo-13-cis-eicosenoyl-CoA + CO2 + CoA | cytosol | 2.3.1.199 | V3C99_007688 | -
MAR02343 | 3-oxo-13-cis-eicosenoyl-CoA + H+ + NADPH → 3(S)-hydroxy-13-cis-eicosenoyl-CoA + NADP+ | cytosol | 1.1.1.330 | V3C99_001435 | -
MAR02344 | 3(S)-hydroxy-13-cis-eicosenoyl-CoA → H2O + trans,cis-2,13-eicosadienoyl-CoA | cytosol | 4.2.1.134 | V3C99_009505 or V3C99_017723 | -
MAR02345 | H+ + NADPH + trans,cis-2,13-eicosadienoyl-CoA → (13Z)-eicosenoyl-CoA + NADP+ | cytosol | 1.3.1.93 | V3C99_012046 | -
MAR02347 | (7Z)-octadecenoyl-CoA + H+ + malonyl-CoA → 3-oxo-9-cis-eicosenoyl-CoA + CO2 + CoA | cytosol | 2.3.1.199 | V3C99_007688 | -
MAR02348 | 3-oxo-9-cis-eicosenoyl-CoA + H+ + NADPH → 3(S)-hydroxy-9-cis-eicosenoyl-CoA + NADP+ | cytosol | 1.1.1.330 | V3C99_001435 | -
MAR02349 | 3(S)-hydroxy-9-cis-eicosenoyl-CoA → H2O + trans,cis-2,9-eicosadienoyl-CoA | cytosol | 4.2.1.134 | V3C99_009505 or V3C99_017723 | -
MAR02350 | H+ + NADPH + trans,cis-2,9-eicosadienoyl-CoA → 9-eicosenoyl-CoA + NADP+ | cytosol | 1.3.1.93 | V3C99_012046 | -
MAR02353 | 9-eicosenoyl-CoA + H+ + malonyl-CoA → 3-oxo-11cis-docosenoyl-CoA + CO2 + CoA | cytosol | 2.3.1.199 | V3C99_007688 | -
MAR02354 | 3-oxo-11cis-docosenoyl-CoA + H+ + NADPH → 3(S)-hydroxy-11-cis-docosenoyl-CoA + NADP+ | cytosol | 1.1.1.330 | V3C99_001435 | -
MAR02355 | 3(S)-hydroxy-11-cis-docosenoyl-CoA → H2O + trans,cis-2,11-docosadienoyl-CoA | cytosol | 4.2.1.134 | V3C99_009505 or V3C99_017723 | -
MAR02356 | H+ + NADPH + trans,cis-2,11-docosadienoyl-CoA → (11Z)-docosenoyl-CoA + NADP+ | cytosol | 1.3.1.93 | V3C99_012046 | -
MAR02361 | (6Z,9Z)-octadecadienoyl-CoA + H+ + malonyl-CoA → 3-oxo-eicosadienoyl-CoA + CO2 + CoA | cytosol | 2.3.1.199 | V3C99_007688 | -
MAR02362 | 3-oxo-eicosadienoyl-CoA + H+ + NADPH → 3(S)-hydroxy-3-oxo-eicosadienoyl-CoA + NADP+ | cytosol | 1.1.1.330 | V3C99_001435 | -
MAR02363 | 3(S)-hydroxy-3-oxo-eicosadienoyl-CoA → H2O + trans,cis-2,8,11-eicosatrienoyl-CoA | cytosol | 4.2.1.134 | V3C99_009505 or V3C99_017723 | -
MAR02364 | H+ + NADPH + trans,cis-2,8,11-eicosatrienoyl-CoA → (8Z,11Z)-eicosadienoyl-CoA + NADP+ | cytosol | 1.3.1.93 | V3C99_012046 | -

Genes: V3C99_007688, V3C99_001435, V3C99_009505, V3C99_017723, V3C99_012046

Subsystem: Fatty acid biosynthesis (unsaturated)